One subsystem of Gut microbiome atlas model msp_0456, a genome-scale metabolic model of unclassified Gemmiger (metagenomic species pangenome msp_0456): 4 reactions.
The model file names no subsystems; reactions are grouped by the subsystem or pathway that their identifiers have in BiGG, VMH, KEGG or MetaCyc, so a group may be only a fragment of its pathway.

- H2O + NAD + Perillaldehyde → NADH + 2 H+ + Perillic acid in the cytosol. Aldehyde:NAD+ oxidoreductase (EC 1.2.1.3), no gene assigned.
- H2O + cis-2-Methyl-5-isopropylhexa-2,5-dienoyl-CoA ⇌ 3-Hydroxy-2,6-dimethyl-5-methylene-heptanoyl-CoA in the cytosol. cis-2-Methyl-5-isopropylhexa-2,5-dienoyl-CoA hydro-lyase (EC 4.2.1.17), no gene assigned.
- H2O + trans-2-Methyl-5-isopropylhexa-2,5-dienoyl-CoA ⇌ 3-Hydroxy-2,6-dimethyl-5-methylene-heptanoyl-CoA in the cytosol. trans-2-Methyl-5-isopropylhexa-2,5-dienoyl-CoA hydro-lyase (EC 4.2.1.17), no gene assigned.
- H2O + (4S,7R)-4-Isopropenyl-7-methyl-2-oxo-oxepanone → (3S)-6-Hydroxy-3-isopropenyl-heptanoate in the cytosol. 4-isopropenyl-7-methyloxepan-2-one lactonohydrolase (EC 3.1.1.83), no gene assigned.

Subsystem: Limonene and pinene degradation